Tyrosine metabolism in Endozoicomonas atrinae WP70
Subsystem of EMBL GEMs Endozoicomonas atrinae WP70, a genome-scale metabolic model of Endozoicomonas atrinae WP70. It holds 5 reactions and 5 genes.
The model file names no subsystems; reactions are grouped by the subsystem or pathway that their identifiers have in BiGG, VMH, KEGG or MetaCyc, so a group may be only a fragment of its pathway.

reaction | equation | compartment | EC | gene rule | PMID
4 Hydroxyphenylpyruvateoxygen oxidoreductase | 3-(4-Hydroxyphenyl)pyruvate + O2 → CO2 + Homogentisate | cytosol | 1.13.11.27 | WP_066017664.1 | -
Homogentisateoxygen 1 2 oxidoreductase  decyclizing | O2 + Homogentisate → H+ + 4 Maleylacetoacetate | cytosol | 1.13.11.5 | WP_066016439.1 | -
Maleylacetoacetate isomerase | 4 Maleylacetoacetate → 4 Fumarylacetoacetate | cytosol | 5.2.1.2 | WP_066016441.1 | -
Fumarylacetoacetase | H2O + 4 Fumarylacetoacetate → Acetoacetate + Fumarate + H+ | cytosol | 3.7.1.2 | WP_066016440.1 | -
2-hydroxyhepta-2,4-diene-1,7-dioate isomerase | 2-Hydroxyhepta-2-4-dienedioate ⇌ 2-Oxohept-3-ene-1,7-dioate | cytosol | - | WP_066016334.1 | -

Genes: WP_066017664.1, WP_066016440.1, WP_066016439.1, WP_066016334.1, WP_066016441.1